Isopentenyl diphosphate biosynthesis via DXP pathway in Pelovirga terrestris

Class: Isoprenoid biosynthesis. Proteins placed by automatic annotation (unreviewed entries).

Sub-pathway: isopentenyl diphosphate from 1-deoxy-D-xylulose 5-phosphate
Step 1 of 6: 1-deoxy-D-xylulose-5-phosphate reductoisomerase (EC 1.1.1.267). Genes: dxr (ICT70_09705, A0A8J6QYZ7)
  2-C-methyl-D-erythritol 4-phosphate + NADP(+) = 1-deoxy-D-xylulose 5-phosphate + NADPH + H(+) [RHEA:13717]
Step 2 of 6: 2-C-methyl-D-erythritol 4-phosphate cytidylyltransferase (EC 2.7.7.60). Genes: ispD (ICT70_06445, A0A8J6UP09)
  2-C-methyl-D-erythritol 4-phosphate + CTP + H(+) = 4-CDP-2-C-methyl-D-erythritol + diphosphate [RHEA:13429]
Step 3 of 6: 4-(cytidine 5'-diphospho)-2-C-methyl-D-erythritol kinase (EC 2.7.1.148). Genes: ispE (ICT70_05490, A0A8J6R5B9)
  4-CDP-2-C-methyl-D-erythritol + ATP = 4-CDP-2-C-methyl-D-erythritol 2-phosphate + ADP + H(+) [RHEA:18437]
Step 4 of 6: 2-C-methyl-D-erythritol 2,4-cyclodiphosphate synthase (EC 4.6.1.12). Genes: ispF (ICT70_06450, A0A8J6UI64)
  4-CDP-2-C-methyl-D-erythritol 2-phosphate = 2-C-methyl-D-erythritol 2,4-cyclic diphosphate + CMP [RHEA:23864]
Step 5 of 6: (E)-4-hydroxy-3-methylbut-2-enyl-diphosphate synthase (flavodoxin) (EC 1.17.7.3). Genes: ispG (ICT70_06170, A0A8J6QUG3)
  (2E)-4-hydroxy-3-methylbut-2-enyl diphosphate + oxidized [flavodoxin] + H2O + 2 H(+) = 2-C-methyl-D-erythritol 2,4-cyclic diphosphate + reduced [flavodoxin] [RHEA:43604]
Step 6 of 6: 4-hydroxy-3-methylbut-2-enyl diphosphate reductase (EC 1.17.7.4). Genes: ispH (ICT70_00425, A0A8J6QN08)
  dimethylallyl diphosphate + 2 oxidized [2Fe-2S]-[ferredoxin] + H2O = (2E)-4-hydroxy-3-methylbut-2-enyl diphosphate + 2 reduced [2Fe-2S]-[ferredoxin] + 2 H(+) [RHEA:24825]
  isopentenyl diphosphate + 2 oxidized [2Fe-2S]-[ferredoxin] + H2O = (2E)-4-hydroxy-3-methylbut-2-enyl diphosphate + 2 reduced [2Fe-2S]-[ferredoxin] + 2 H(+) [RHEA:24488]
